Organism: Sulfuritalea hydrogenivorans sk43H. Proteins placed by automatic annotation (unreviewed entries).

Member: 6-carboxytetrahydropterin synthase (EC 4.1.2.50). Genes: SUTH_02378 (W0SGK0)
  7,8-dihydroneopterin 3'-triphosphate + H2O = 6-carboxy-5,6,7,8-tetrahydropterin + triphosphate + acetaldehyde + 2 H(+) [RHEA:27966]
Member: 7-carboxy-7-deazaguanine synthase (EC 4.3.99.3). Genes: queE (SUTH_03299, W0SK16)
  6-carboxy-5,6,7,8-tetrahydropterin + H(+) = 7-carboxy-7-carbaguanine + NH4(+) [RHEA:27974]

Pathway: 7-cyano-7-deazaguanine biosynthesis (purine metabolism) in Sulfuritalea hydrogenivorans sk43H.
